AGORA2 Enterococcus mundtii QU 25: Pyrimidine catabolism
Organism: Enterococcus mundtii QU 25
6 reactions and 4 genes.

1. DCMP Deaminase, EC 3.5.4.12
   dCMP + H2O + H+ <=> dUMP + Ammonium  (cytosol)
   Genes: EMQU_RS05945
   Rhea 22927; KEGG R01663; MetaNetX MNXR97185

2. Deoxycytidine Deaminase, EC 3.5.4.5
   Deoxycytidine + H2O + H+ => Deoxyuridine + Ammonium  (cytosol)
   Genes: EMQU_RS00315
   Rhea 13436; KEGG R02485; MetaNetX MNXR97207

3. DUTP Diphosphatase, EC 3.6.1.-, 3.6.1.23, 3.6.1.9
   dUTP + H2O => dUMP + H+ + Diphosphate  (cytosol)
   Genes: EMQU_RS13590
   Rhea 10251; KEGG R02100; MetaNetX MNXR97822

4. Cytidine Deaminase, EC 3.5.4.5
   Cytidine + H2O + H+ => Ammonium + Uridine  (cytosol)
   Genes: EMQU_RS00315
   Rhea 16072; KEGG R01878; MetaNetX MNXR97039

5. Pyrimidine-Nucleoside Phosphorylase (Uracil), EC 2.4.2.2, 2.4.2.3
   phosphate + Uridine <=> alpha-D-Ribose 1-phosphate + uracil  (cytosol)
   Genes: EMQU_RS00305
   Rhea 24391; KEGG R01876; MetaNetX MNXR103377

6. pyrimidine nucleoside phosphorylase cytosine, EC 2.4.2.2
   cytosine + alpha-D-Ribose 1-phosphate <=> Cytidine + phosphate  (cytosol)
   Genes: EMQU_RS00305
   MetaNetX MNXR4547

Genes: EMQU_RS00315, EMQU_RS05945, EMQU_RS13590, EMQU_RS00305